Pentose phosphate pathway in Thioploca ingrica

Genome GCA_000828835.1 (Gammaproteobacteria); 6 of 8 orthologous groups present.

- Zwf, Glucose-6-phosphate dehydrogenase (COG0364; EC 1.1.1.49): THII_0436 (BAP54733.1, 497 aa)
  D-glucose 6-phosphate + NADP(+) = 6-phospho-D-glucono-1,5-lactone + NADPH + H(+)
- Pgl, 6-phosphogluconolactonase (COG0363; EC 3.1.1.31): THII_0434 (BAP54731.1, 228 aa)
  6-phospho-D-glucono-1,5-lactone + H2O = 6-phospho-D-gluconate + H(+)
- Gnd, 6-phosphogluconate dehydrogenase (COG0362; EC 1.1.1.44): THII_2722 (BAP57019.1, 482 aa)
  6-phospho-D-gluconate + NADP(+) = D-ribulose 5-phosphate + CO2 + NADPH
- Rpe, Ribulose-5-phosphate 3-epimerase (COG0036; EC 5.1.3.1): THII_3702 (BAP57999.1, 223 aa)
  D-ribulose 5-phosphate = D-xylulose 5-phosphate
- RpiA, Ribose 5-phosphate isomerase A (COG0120; EC 5.3.1.6): THII_0863 (BAP55160.1, 218 aa)
  aldehydo-D-ribose 5-phosphate = D-ribulose 5-phosphate
- TktA, Transketolase (COG0021; EC 2.2.1.1): THII_0785 (BAP55082.1, 663 aa)
  D-sedoheptulose 7-phosphate + D-glyceraldehyde 3-phosphate = aldehydo-D-ribose 5-phosphate + D-xylulose 5-phosphate
Not found in this genome: RpiB (COG0698), TalB (COG0176)
